Selenocysteinyl-tRNA(Sec) biosynthesis in Pseudorhizobium banfieldiae

Class: Aminoacyl-tRNA biosynthesis. Proteins placed by automatic annotation (unreviewed entries).

Sub-pathway: L-seryl-tRNA(Sec) from L-serine and tRNA(Sec)
Step 1 of 1: serine--tRNA ligase (EC 6.1.1.11). Genes: serS (NT26_1579, L0NDW6)
  tRNA(Sec) + L-serine + ATP = L-seryl-tRNA(Sec) + AMP + diphosphate + H(+) [RHEA:42580]
  tRNA(Ser) + L-serine + ATP = L-seryl-tRNA(Ser) + AMP + diphosphate + H(+) [RHEA:12292]
